Citrate cycle (TCA cycle) in unclassified Phascolarctobacterium (metagenomic species pangenome msp_1844)
Subsystem of Gut microbiome atlas model msp_1844, a genome-scale metabolic model of unclassified Phascolarctobacterium (metagenomic species pangenome msp_1844). It holds 3 reactions.
The model file names no subsystems; reactions are grouped by the subsystem or pathway that their identifiers have in BiGG, VMH, KEGG or MetaCyc, so a group may be only a fragment of its pathway.

1. Pyruvate:carbon-dioxide ligase (ADP-forming) (rxn00250), EC 6.4.1.1
   ATP + Pyruvate + H2CO3 <=> ADP + Phosphate + Oxaloacetate + H+  (cytosol)

2. (S)-Malate hydro-lyase (rxn00799), EC 4.2.1.2
   L-Malate <=> H2O + Fumarate  (cytosol)

3. 2-oxoglutarate:ferredoxin oxidoreductase (decarboxylating) (rxn14048), EC 1.2.7.3
   CoA + 2-Oxoglutarate + 2 Oxidizedferredoxin => CO2 + 2 H+ + Succinyl-CoA + 2 Reducedferredoxin  (cytosol)